Clusters of the STRING functional association network
Organism: Mycobacterium colombiense CECT 3035

Mixed, incl. Glycoside transport, and O-methyltransferase activity: MCOL_V218671, MCOL_V218646, MCOL_V218641, MCOL_V218636, MCOL_V218631, MCOL_V218621, MCOL_V218616, GCA_002105755_00735, MCOL_V222773, MCOL_V222768, MCOL_V222763, MCOL_V222753, MCOL_V217163, MCOL_V217158, MCOL_V217153, MCOL_V217148, MCOL_V217143, MCOL_V203245, GCA_002105755_04072, MCOL_V203160, MCOL_V203155, MCOL_V203150, MCOL_V203145, MCOL_V203140, MCOL_V203135, MCOL_V203130, MCOL_V203125, MCOL_V203120
Mixed, incl. Glycoside transport, and Membrane transport protein MmpL family: MCOL_V218671, MCOL_V218646, MCOL_V218641, MCOL_V218636, MCOL_V218631, MCOL_V218621, MCOL_V218616, GCA_002105755_00735, GCA_002105755_04072, MCOL_V203160, MCOL_V203155, MCOL_V203150, MCOL_V203145, MCOL_V203140, MCOL_V203135, MCOL_V203130, MCOL_V203125, MCOL_V203120
Mixed, incl. Glycoside transport, and Calcineurin-like phosphoesterase domain, lpxH-type: GCA_002105755_04072, MCOL_V203160, MCOL_V203155, MCOL_V203150, MCOL_V203145, MCOL_V203140, MCOL_V203135
Mixed, incl. Glycoside transport, and O-methyltransferase activity: MCOL_V218646, MCOL_V218641, MCOL_V218636, MCOL_V218631, MCOL_V218621, MCOL_V218616, GCA_002105755_00735
Mixed, incl. Class I-like SAM-dependent O-methyltransferase, and TetR transcriptional regulator Rv1219c-like, C-terminal domain: MCOL_V217163, MCOL_V217158, MCOL_V217153, MCOL_V217148, MCOL_V217143, MCOL_V203245
CoA-ligase activity: MCOL_V223413, MCOL_V222363, MCOL_V207275, MCOL_V204570, MCOL_V202515
Mixed, incl. UDP-glycosyltransferase activity, and Condensation domain: MCOL_V218766, MCOL_V218761, MCOL_V218751, MCOL_V218746, MCOL_V218741, MCOL_V218736, MCOL_V223293, MCOL_V223288, MCOL_V223283, MCOL_V208845, MCOL_V208835, MCOL_V208830, GCA_002105755_01301, MCOL_V208825, MCOL_V208820, MCOL_V208815, MCOL_V208810, MCOL_V208510, MCOL_V208505, MCOL_V208500, MCOL_V208495, MCOL_V208490, MCOL_V208455, MCOL_V208450, MCOL_V208445, MCOL_V205865, MCOL_V205590, MCOL_V205585, MCOL_V205580, MCOL_V205575, MCOL_V205570, MCOL_V205560, MCOL_V218083, MCOL_V218078, MCOL_V218073, MCOL_V218068, MCOL_V218063, MCOL_V224417, MCOL_V226127, MCOL_V226132, MCOL_V226137, MCOL_V202120, MCOL_V202115, MCOL_V202110, MCOL_V202105, MCOL_V201960, MCOL_V201780
Mixed, incl. UDP-glycosyltransferase activity, and Condensation domain: MCOL_V218766, MCOL_V218761, MCOL_V218751, MCOL_V218746, MCOL_V218741, MCOL_V218736, MCOL_V223293, MCOL_V223288, MCOL_V223283, MCOL_V208845, MCOL_V208835, MCOL_V208830, GCA_002105755_01301, MCOL_V208825, MCOL_V208820, MCOL_V208815, MCOL_V208810, MCOL_V208510, MCOL_V208505, MCOL_V208500, MCOL_V208495, MCOL_V208490, MCOL_V208455, MCOL_V208450, MCOL_V208445, MCOL_V205865, MCOL_V205590, MCOL_V205585, MCOL_V205580, MCOL_V205575, MCOL_V205570, MCOL_V205560, MCOL_V224417, MCOL_V226127, MCOL_V226132, MCOL_V226137, MCOL_V202120, MCOL_V202115, MCOL_V202110, MCOL_V202105, MCOL_V201960, MCOL_V201780
Mixed, incl. UDP-glycosyltransferase activity, and Condensation domain: MCOL_V218766, MCOL_V218761, MCOL_V218751, MCOL_V218746, MCOL_V218741, MCOL_V218736, MCOL_V223293, MCOL_V223288, MCOL_V223283, MCOL_V208845, MCOL_V208835, MCOL_V208830, GCA_002105755_01301, MCOL_V208825, MCOL_V208820, MCOL_V208815, MCOL_V208810, MCOL_V208455, MCOL_V208450, MCOL_V208445, MCOL_V205865, MCOL_V205590, MCOL_V205585, MCOL_V205580, MCOL_V205575, MCOL_V205570, MCOL_V205560, MCOL_V224417, MCOL_V226127, MCOL_V226132, MCOL_V226137, MCOL_V202120, MCOL_V202115, MCOL_V202110, MCOL_V202105, MCOL_V201960, MCOL_V201780
Mixed, incl. UDP-glycosyltransferase activity, and Condensation domain: MCOL_V218766, MCOL_V218761, MCOL_V218751, MCOL_V218746, MCOL_V218741, MCOL_V218736, MCOL_V208845, MCOL_V208835, MCOL_V208830, GCA_002105755_01301, MCOL_V208825, MCOL_V208820, MCOL_V208815, MCOL_V208810, MCOL_V208455, MCOL_V208450, MCOL_V208445, MCOL_V205865, MCOL_V205590, MCOL_V205585, MCOL_V205580, MCOL_V205575, MCOL_V205570, MCOL_V205560, MCOL_V224417, MCOL_V202120, MCOL_V202115, MCOL_V202110, MCOL_V202105, MCOL_V201960, MCOL_V201780
Mixed, incl. UDP-glycosyltransferase activity, and Condensation domain: MCOL_V218766, MCOL_V218761, MCOL_V218751, MCOL_V218746, MCOL_V218741, MCOL_V218736, MCOL_V208845, MCOL_V208835, MCOL_V208830, GCA_002105755_01301, MCOL_V208825, MCOL_V208820, MCOL_V208815, MCOL_V208810, MCOL_V208455, MCOL_V208450, MCOL_V208445, MCOL_V205865, MCOL_V205560, MCOL_V224417, MCOL_V202120, MCOL_V202115, MCOL_V202110, MCOL_V202105, MCOL_V201960, MCOL_V201780
Mixed, incl. UDP-glycosyltransferase activity, and Macrocin-O-methyltransferase: MCOL_V218766, MCOL_V218761, MCOL_V218751, MCOL_V218746, MCOL_V218741, MCOL_V218736, MCOL_V208820, MCOL_V208815, MCOL_V208810, MCOL_V208455, MCOL_V208450, MCOL_V208445, MCOL_V205865, MCOL_V205560, MCOL_V224417, MCOL_V202120, MCOL_V202115, MCOL_V202110, MCOL_V202105, MCOL_V201960, MCOL_V201780
Mixed, incl. Chloramphenicol acetyltransferase-like domain superfamily, and Arylsulfatase activity: MCOL_V218766, MCOL_V218761, MCOL_V208820, MCOL_V208815, MCOL_V208810, MCOL_V208455, MCOL_V208450, MCOL_V208445, MCOL_V205865, MCOL_V205560, MCOL_V202120, MCOL_V202115, MCOL_V202110, MCOL_V202105, MCOL_V201960, MCOL_V201780
UDP-glycosyltransferase activity, and Sulfotransferase family: MCOL_V218766, MCOL_V218761, MCOL_V208820, MCOL_V208815, MCOL_V208810, MCOL_V205560
Mixed, incl. Arylsulfatase activity, and AAA domain: MCOL_V208455, MCOL_V208450, MCOL_V208445, MCOL_V205865, MCOL_V201960, MCOL_V201780
UDP-glycosyltransferase activity, and Condensation domain: MCOL_V208845, MCOL_V208835, MCOL_V208830, GCA_002105755_01301, MCOL_V208825
Mixed, incl. Glycolipid exporter Gap/Sap, and ABC-2 transporter: MCOL_V205590, MCOL_V205585, MCOL_V205580, MCOL_V205575, MCOL_V205570
Mixed, incl. ADCK3-like domain, and NmrA-like family: MCOL_V208510, MCOL_V208505, MCOL_V208500, MCOL_V208495, MCOL_V208490
Mixed, incl. xxxLxxG heptad repeat, and Zinc ion transport: MCOL_V218083, MCOL_V218078, MCOL_V218073, MCOL_V218068, MCOL_V218063
Mixed, incl. MMPL family, and Mycobacterium membrane protein: MCOL_V219276, MCOL_V219271, MCOL_V218626, MCOL_V223243, MCOL_V208805, MCOL_V208240, MCOL_V208235, MCOL_V205550, MCOL_V211245, MCOL_V211230, MCOL_V211225, MCOL_V203765, MCOL_V203760, MCOL_V203170, MCOL_V202560, MCOL_V202555, GCA_002105755_04197, MCOL_V202550, MCOL_V202545, trmB, MCOL_V202535, GCA_002105755_04202, MCOL_V202530, MCOL_V201080, MCOL_V201075, MCOL_V214314, MCOL_V214309
Mixed, incl. Fatty acid transmembrane transporter activity, and Sulfolipid metabolic process: MCOL_V219276, MCOL_V219271, MCOL_V218626, MCOL_V223243, MCOL_V208805, MCOL_V208240, MCOL_V208235, MCOL_V205550, MCOL_V211245, MCOL_V211230, MCOL_V211225, MCOL_V203765, MCOL_V203760, MCOL_V203170, MCOL_V201080, MCOL_V201075, MCOL_V214314, MCOL_V214309
Mixed, incl. Fatty acid transmembrane transporter activity, and Sulfolipid metabolic process: MCOL_V219276, MCOL_V219271, MCOL_V218626, MCOL_V223243, MCOL_V208805, MCOL_V208240, MCOL_V208235, MCOL_V205550, MCOL_V211245, MCOL_V211230, MCOL_V211225, MCOL_V203170
Mixed, incl. Sulfolipid metabolic process, and xxxLxxG heptad repeat: MCOL_V218626, MCOL_V223243, MCOL_V205550, MCOL_V211245, MCOL_V211230, MCOL_V211225, MCOL_V203170
Mixed, incl. Cell tip, and NYN domain: GCA_002105755_04197, MCOL_V202550, MCOL_V202545, trmB, MCOL_V202535, GCA_002105755_04202, MCOL_V202530
Mixed, incl. Helix-turn-helix domain of resolvase, and Glycosyl transferase, family 28, C-terminal: MCOL_V220731, MCOL_V220726, MCOL_V220721, MCOL_V206135, MCOL_V206130
Mixed, incl. OsmC/Ohr family, and Macro domain-like: MCOL_V221571, MCOL_V219606, MCOL_V219601, MCOL_V209020, MCOL_V200340, MCOL_V214734
Mixed, incl. Steroid hydroxylase activity, and Sterol biosynthetic process: MCOL_V209565, MCOL_V209080, MCOL_V224402, MCOL_V225057, MCOL_V213190, MCOL_V213065, MCOL_V210800, MCOL_V210260, MCOL_V201820, MCOL_V216169, MCOL_V215364
Mixed, incl. PA domain, and Carboxylesterase, type B: MCOL_V208065, MCOL_V208060, MCOL_V208050, MCOL_V208045, MCOL_V208040, MCOL_V224407, MCOL_V201360, MCOL_V201355, MCOL_V201350, MCOL_V201345, MCOL_V201340, MCOL_V201335
PA domain, and CD225/Dispanin family: MCOL_V224407, MCOL_V201350, MCOL_V201345, MCOL_V201340, MCOL_V201335
Steroid hydroxylase activity, and Glucose-methanol-choline oxidoreductase, N-terminal: MCOL_V209080, MCOL_V224402, MCOL_V213065, MCOL_V210800, MCOL_V216169
Mixed, incl. Carboxylesterase, type B, and AAA domain: MCOL_V208065, MCOL_V208060, MCOL_V208050, MCOL_V208045, MCOL_V208040
Mixed, incl. ER-bound oxygenase mpaB/mpaB/Rubber oxygenase, catalytic domain, and Polyketide cyclase / dehydrase and lipid transport: MCOL_V223008, MCOL_V222923, MCOL_V209730, MCOL_V208895, MCOL_V206995, MCOL_V206925, MCOL_V206915, MCOL_V226462, MCOL_V226467, MCOL_V202100, MCOL_V202095, MCOL_V202090, MCOL_V202085, MCOL_V202080, MCOL_V215994, MCOL_V215984, MCOL_V214199, MCOL_V214194, MCOL_V214189, MCOL_V214184, MCOL_V214179, MCOL_V214174, MCOL_V214169
Mixed, incl. ER-bound oxygenase mpaB/mpaB/Rubber oxygenase, catalytic domain, and Polyketide cyclase / dehydrase and lipid transport: MCOL_V223008, MCOL_V222923, MCOL_V209730, MCOL_V208895, MCOL_V206925, MCOL_V206915, MCOL_V226462, MCOL_V226467, MCOL_V202100, MCOL_V202095, MCOL_V202090, MCOL_V202085, MCOL_V202080, MCOL_V215994, MCOL_V215984
Mixed, incl. ER-bound oxygenase mpaB/mpaB/Rubber oxygenase, catalytic domain, and NADH:flavin oxidoreductase/NADH oxidase, N-terminal: MCOL_V223008, MCOL_V222923, MCOL_V209730, MCOL_V208895, MCOL_V206925, MCOL_V206915, MCOL_V226462, MCOL_V226467, MCOL_V215994, MCOL_V215984
ER-bound oxygenase mpaB/mpaB/Rubber oxygenase, catalytic domain, and Furfural degradation: MCOL_V222923, MCOL_V209730, MCOL_V208895, MCOL_V226462, MCOL_V226467
Mixed, incl. Predicted permease, and PPE-PPW subfamily, C-terminal: MCOL_V202100, MCOL_V202095, MCOL_V202090, MCOL_V202085, MCOL_V202080
Mixed, incl. Protein of unknown function DUF4267, and ER-bound oxygenase mpaB/mpaB/Rubber oxygenase, catalytic domain: MCOL_V214189, MCOL_V214184, MCOL_V214179, MCOL_V214174, MCOL_V214169
Mixed, incl. Beta-lactamase/transpeptidase-like, and Regulation of growth: MCOL_V221501, GCA_002105755_00421, MCOL_V219406, MCOL_V218776, MCOL_V208885, MCOL_V208880, MCOL_V207820, MCOL_V207815, MCOL_V204365, MCOL_V218528, MCOL_V225412, MCOL_V225417, MCOL_V225422, MCOL_V225427, MCOL_V225432, MCOL_V225437, MCOL_V225442, MCOL_V225447, MCOL_V213220, MCOL_V212605, GCA_002105755_03420, tilS, MCOL_V212595, MCOL_V212590, MCOL_V212580, MCOL_V211940, MCOL_V211935, MCOL_V211930, MCOL_V211925, MCOL_V211920, MCOL_V211475, MCOL_V211470, MCOL_V211465, MCOL_V211460, MCOL_V202295, MCOL_V202290, MCOL_V202285, MCOL_V215904, MCOL_V214224
Mixed, incl. Beta-lactamase/transpeptidase-like, and Regulation of growth: MCOL_V221501, GCA_002105755_00421, MCOL_V219406, MCOL_V218776, MCOL_V208885, MCOL_V208880, MCOL_V204365, MCOL_V218528, MCOL_V225412, MCOL_V225417, MCOL_V225422, MCOL_V225427, MCOL_V225432, MCOL_V225437, MCOL_V225442, MCOL_V225447, MCOL_V213220, MCOL_V212605, GCA_002105755_03420, tilS, MCOL_V212595, MCOL_V212590, MCOL_V212580, MCOL_V202295, MCOL_V202290, MCOL_V202285, MCOL_V215904, MCOL_V214224
Mixed, incl. Beta-lactamase/transpeptidase-like, and Chloride transport: MCOL_V221501, MCOL_V219406, MCOL_V218776, MCOL_V204365, MCOL_V218528, MCOL_V212605, GCA_002105755_03420, tilS, MCOL_V212595, MCOL_V212590, MCOL_V212580, MCOL_V202295, MCOL_V202290, MCOL_V202285, MCOL_V215904, MCOL_V214224
